One subsystem of Vibrio_splendidus_S43_bc38_testmultiplegenomes (TheMEMOLab/SalmonMicrobialGenomeAtlas_SMGA), a genome-scale metabolic model of Vibrio splendidus: 5 reactions and 7 genes.
The model file names no subsystems; reactions are grouped by the subsystem or pathway that their identifiers have in BiGG, VMH, KEGG or MetaCyc, so a group may be only a fragment of its pathway.

1. adenylyl molybdopterin molybdate molybdate transferase AMP forming, EC 2.10.1.1
   H+ + Molybdate + 5'-O-{[({[(5aR,8R,9aR)-2-amino-4-oxo-6-sulfanyl-7-sulfido-3,5,5a,8,9a,10-hexahydro-4H-pyrano[3,2-g]pteridin-8-yl]methoxy}phosphinato)oxy]phosphinato}adenosine → H2O + AMP + Mo-molybdopterin  (cytosol)
   Genes: Vibrio_splendidus_S43_bc38__testmultiplegenomes.RAST.CDS.4892 or Vibrio_splendidus_S43_bc38__testmultiplegenomes.RAST.CDS.1588

2. adenylyltransferase and sulfurtransferase MOCS3, EC 2.7.7.80
   Diphosphate + Carboxyadenylated-MPT-synthases → ATP + cpd27484  (cytosol)
   Genes: Vibrio_splendidus_S43_bc38__testmultiplegenomes.RAST.CDS.27 or Vibrio_splendidus_S43_bc38__testmultiplegenomes.RAST.CDS.4891

3. thiocarboxylated molybdopterin synthase cyclic pyranopterin monophosphate sulfurtransferase, EC 2.8.1.12
   2 cpd27484 + M02488 → H2O + 8-amino-2,12,12-trihydroxy-4,4a,5a,6,9,10,11,11a,12,12a-decahydro-[1,3,2]dioxaphosphinino[4',5':5,6]pyrano[3,2-g]pteridine 2-oxide + 2 Thiocarboxylated-MPT-synthases  (cytosol)
   Genes: Vibrio_splendidus_S43_bc38__testmultiplegenomes.RAST.CDS.988

4. R_rxn45996, EC 4.6.1.17
   H2O + (8S)-3',8-cyclo-7,8-dihydroguanosine 5'-triphosphate ⇌ Diphosphate + 8-amino-2,12,12-trihydroxy-4,4a,5a,6,9,10,11,11a,12,12a-decahydro-[1,3,2]dioxaphosphinino[4',5':5,6]pyrano[3,2-g]pteridine 2-oxide  (cytosol)
   Genes: Vibrio_splendidus_S43_bc38__testmultiplegenomes.RAST.CDS.986

5. R_rxn45425, EC 4.1.99.22
   S-Adenosyl-L-methionine + GTP + A(H2) ⇌ H+ + L-Methionine + 5'-Deoxyadenosine + an oxidized electron carrier + (8S)-3',8-cyclo-7,8-dihydroguanosine 5'-triphosphate  (cytosol)
   Genes: Vibrio_splendidus_S43_bc38__testmultiplegenomes.RAST.CDS.984

Subsystem: molybdenum cofactor biosynthesis